Protein lipoylation via exogenous pathway in Winslowiella iniecta

Class: Protein modification. Proteins placed by automatic annotation (unreviewed entries).

Sub-pathway: protein N(6)-(lipoyl)lysine from lipoate
Step 1 of 2: lipoate--protein ligase (EC 6.3.1.20). Genes: lplA (NG42_06945, A0A0L7T612)
  L-lysyl-[lipoyl-carrier protein] + (R)-lipoate + ATP = N(6)-[(R)-lipoyl]-L-lysyl-[lipoyl-carrier protein] + AMP + diphosphate + H(+) [RHEA:49288]
